L-alanine degradation via dehydrogenase pathway in Gordonia soli NBRC 108243

Class: Amino-acid degradation. Proteins placed by automatic annotation (unreviewed entries).

Sub-pathway: NH(3) and pyruvate from L-alanine
Step 1 of 1: alanine dehydrogenase (EC 1.4.1.1). Genes: ald (GS4_42_00390, M0QRD8)
  L-alanine + NAD(+) + H2O = pyruvate + NH4(+) + NADH + H(+) [RHEA:18405]
